A KEGG organism pathway
Organism: Anopheles stephensi (Asian malaria mosquito) (Eukaryotes > Animals > Insects > Diptera)
Derived from the reference map by orthology, which does not show that the pathway is active here.

Reactions
Malonyl-[acp] methyl ester => 3-Ketoglutaryl-[acp] methyl ester. Malonyl-[acp] methyl ester + Malonyl-[acyl-carrier protein] <=> 3-Ketoglutaryl-[acp] methyl ester + CO2 + Acyl-carrier protein (R10115, EC 2.3.1.179). Catalysed by 3-oxoacyl-[acyl-carrier-protein] synthase II: 118503254.
Glutaryl-[acp] methyl ester => 3-Ketopimeloyl-[acp] methyl ester. Glutaryl-[acp] methyl ester + Malonyl-[acyl-carrier protein] <=> 3-Ketopimeloyl-[acp] methyl ester + CO2 + Acyl-carrier protein (R10119, EC 2.3.1.179). Catalysed by 3-oxoacyl-[acyl-carrier-protein] synthase II: 118503254.
Biotin => Biotinyl-5'-AMP. ATP + Biotin <=> Diphosphate + Biotinyl-5'-AMP (R01074, EC 6.3.4.10, 6.3.4.11, 6.3.4.15, 6.3.4.9). Catalysed by biotin---protein ligase: Hcs (118505163).
Biotinyl-5'-AMP => Holo-[carboxylase]. Biotinyl-5'-AMP + Apo-[carboxylase] <=> AMP + Holo-[carboxylase] (R05145, EC 6.3.4.10, 6.3.4.11, 6.3.4.15, 6.3.4.9). Catalysed by biotin---protein ligase: Hcs.

This pathway is Biotin metabolism - Anopheles stephensi (Asian malaria mosquito).
KEGG pathway aste00780
Class: Metabolism > Metabolism of cofactors and vitamins
